Stau1
Organism: Rattus norvegicus (translated from human by orthology)
Identifier: Q9ET50

Regulation collected from pathway and interaction resources:
- A6HJQ8 acts on Stau1 [PhosphoPoint, SPIKE; PMID 14743216, 17145710]
- Rock2 acts on Stau1 [HPRD, InnateDB, PhosphoPoint; PMID 15121898, 16049941]
- Foxp3 regulates transcription of Stau1 [HTRIdb; PMID 20554955]
- Binding partners, no direction known: A0A0G2K100 [HINT, InnateDB; PMID 21903422, 35271311]; A0A8I5Y5L2 [HPRD, SPIKE; PMID 15121898]; A0A8J8YIF6 [HPRD, IntAct, SPIKE; PMID 15303970, 17145710]; A6HMH8 [HINT, HuRI, IntAct; PMID 33961781, 32296183]; A6IDT9 [HPRD, SPIKE; PMID 15121898]; A6JCC7 [HPRD, InnateDB, SPIKE; PMID 15121898, 16049941]; A6JHP2 [HPRD, InnateDB, SPIKE; PMID 15121898, 16049941]; AABR07072440.1 [HPRD, IntAct, SPIKE; PMID 15303970, 17145710]; Adarb1 [HINT, HuRI; PMID 33961781]; Casc3 [HPRD, SPIKE; PMID 12843282, 17145710]; Cdc42 [HPRD, InnateDB; PMID 15121898]; Cftr [HINT, IntAct; PMID 26618866, 35156780]; Dhx9 [HPRD, InnateDB, IntAct, SPIKE; PMID 15121898, 16049941, 17145710]; Fmr1 [HPRD, InnateDB; PMID 15121898]; Hnrnpu [HPRD, SPIKE; PMID 15121898, 17145710]; Igf2bp1 [HINT, IntAct; PMID 19029303, 35271311]; Mapt [HPRD, SPIKE; PMID 15121898]; Ncbp1 [HPRD, SPIKE; PMID 15680326, 17145710]; Nxt1 [HuRI, IntAct; PMID 25416956, 32296183]; Pabpc1 [HPRD, InnateDB, SPIKE; PMID 15121898, 16049941]; Ppp1ca [HINT, HPRD, Lit-BM-17, SPIKE; PMID 22321011, 12065664, 15231748, 15303970]; Rpl28 [HPRD, InnateDB; PMID 15121898, 16049941]; Rpl6 [HPRD, InnateDB, SPIKE; PMID 15121898, 16049941, 17145710]; Rpl7a [HPRD, IntAct, SPIKE; PMID 15303970, 17145710]; Rplp0 [HINT, HPRD, InnateDB, IntAct, SPIKE; PMID 15303970, 33961781, 15121898, 16049941, 17145710]; Rps6 [HINT, HPRD, InnateDB, IntAct, SPIKE; PMID 29568061, 33961781, 15121898, 16049941, 17145710]; Stau1 [HINT, HPRD, InnateDB; PMID 30456389, 15121898, 16049941]; Tubb3 [HPRD, SPIKE; PMID 15121898, 17145710]; Tubb5 [HPRD, InnateDB, SPIKE; PMID 10022909, 15121898, 16049941]; Upf1 [HINT, HPRD, IntAct, SPIKE; PMID 15680326, 23722113, 35271311, 17145710]